Phosphotransferase system (PTS) - Frateuria aurantia
KEGG pathway fau02060
Organism: Frateuria aurantia (Prokaryotes > Bacteria > other Gammaproteobacteria > Frateuria)
Projected from a reference pathway through KEGG orthologs, so not all of it need apply to this organism.
Class: Environmental Information Processing > Membrane transport

The phosphoenolpyruvate (PEP)-dependent phosphotransferase system (PTS) is a major mechanism used by bacteria for uptake of carbohydrates, particularly hexoses, hexitols, and disaccharides, where the source of energy is from PEP. The PTS consists of two general components, enzyme I (EI) and histidine phosphocarrier protein (HPr), and of membrane-bound sugar specific permeases (enzymes II). Each enzyme II (EII) complex consists of one or two hydrophobic integral membrane domains (domains C and D) and two hydrophilic domains (domains A and B). EII complexes may exist as distinct proteins or as a single multidomain protein. The PTS catalyzes the uptake of carbohydrates and their conversion into their respective phosphoesters during transport. There are four successive phosphoryl transfers in the PTS. Initial autophosphorylation of EI, using PEP as a substrate, is followed by transfer of the phosphoryl group from EI to HPr. EIIA catalyzes the self-phosphoryl transfer from HPr after which the phosphoryl group is transferred to histidine or cysteine residues of EIIB. The sugar is transported through the membrane-bound EIIC and is phosphorylated by the appropriate sugar-specific EIIB.

Interactions and regulation (reference wiring, genes placed by orthology):
- Key: -> activation, -| inhibition, => induced expression, =| repressed expression, --- binding, -+- dissociation, ..> indirect effect, -/- lost interaction, ... state change.
- Fraau_1259 [ptsI] -> Fraau_1260 [ptsH] (phosphorylation)
- Fraau_1260 [ptsH] -> Fraau_1261 [manXa] (phosphorylation)
- Fraau_1261 [manXa] is linked to D-Mannose 6-phosphate (relation type not given)
- Fraau_1259 [ptsI] -> Fraau_2970 [fruB]/Fraau_1260 [ptsH] (phosphorylation)
- Fraau_2970 [fruB]/Fraau_1260 [ptsH] -> Fraau_2968 [fruA] (phosphorylation)
- D-Mannose is linked to Fraau_1261 [manXa] (relation type not given)
- Fraau_2969 [fruK] is linked to beta-D-Fructose 1,6-bisphosphate (relation type not given)

Genes:
- Fraau_1259: phosphoenolpyruvate-protein phosphotransferase [K08483; EC 2.7.3.9]
- Fraau_1260: phosphotransferase system HPr (HPr) family protein [K02784]
- Fraau_1261: phosphotransferase system, mannose/fructose-specific component IIA [K02793; EC 2.7.1.191]
- Fraau_2970: phosphoenolpyruvate-protein phosphotransferase [K23993; EC 2.7.3.9, 2.7.1.202]
- Fraau_2968: PTS system, fructose-specific, IIB component/PTS system, fructose subfamily, IIC component [K02770; EC 2.7.1.202]
- Fraau_2969: 1-phosphofructokinase [K00882; EC 2.7.1.56]
